A KEGG organism pathway
Organism: Pseudolactococcus paracarnosus (Prokaryotes > Bacteria > Bacilli > Pseudolactococcus)
Derived from the reference map by orthology, which does not show that the pathway is active here.

[Reactions]
- L-Glutamate => L-Glutamyl 5-phosphate. ATP + L-Glutamate <=> ADP + L-Glutamyl 5-phosphate (R00239, EC 2.7.2.11). Catalysed by glutamate 5-kinase: BHS01_06845.
- L-Glutamyl 5-phosphate => L-Glutamate 5-semialdehyde. L-Glutamate 5-semialdehyde + Orthophosphate + NADP+ <=> L-Glutamyl 5-phosphate + NADPH + H+ (R03313, EC 1.2.1.41). Catalysed by glutamate-5-semialdehyde dehydrogenase: BHS01_06835.

Name of this pathway: Carbapenem biosynthesis - Pseudolactococcus paracarnosus
KEGG pathway lpaa00332
Class: Metabolism > Biosynthesis of other secondary metabolites
